Lelliottia_amnigena_S18_bc18_testmultiplegenomes (TheMEMOLab/SalmonMicrobialGenomeAtlas_SMGA): Fatty Acid Degradation
Organism: Lelliottia amnigena
9 reactions and 6 genes.
The model file names no subsystems; reactions are grouped by the subsystem or pathway that their identifiers have in BiGG, VMH, KEGG or MetaCyc, so a group may be only a fragment of its pathway.

reaction | equation | compartment | EC | gene rule | PMID
Acetyl CoA acetyl CoA C acetyltransferase | 2 Acetyl-CoA => CoA + Acetoacetyl-CoA | cytosol | 2.3.1.9 | Lelliottia_amnigena_S18_bc18__testmultiplegenomes.RAST.CDS.1855 or (Lelliottia_amnigena_S18_bc18__testmultiplegenomes.RAST.CDS.2602 or Lelliottia_amnigena_S18_bc18__testmultiplegenomes.RAST.CDS.1345) | -
S 3 Hydroxybutanoyl CoA NAD plus oxidoreductase | NAD+ + (S)-3-Hydroxybutanoyl-CoA <=> H+ + NADH + Acetoacetyl-CoA | cytosol | 1.1.1.211, 1.1.1.35 | (Lelliottia_amnigena_S18_bc18__testmultiplegenomes.RAST.CDS.1344 or Lelliottia_amnigena_S18_bc18__testmultiplegenomes.RAST.CDS.2601) or (Lelliottia_amnigena_S18_bc18__testmultiplegenomes.RAST.CDS.1344 or Lelliottia_amnigena_S18_bc18__testmultiplegenomes.RAST.CDS.2601) | -
Palmitoyl CoA oxygen 2 oxidoreductase | H+ + FAD + Palmitoyl-CoA (n-C16:0CoA) <=> FADH2 + Trans-Hexadec-2-enoyl-CoA | cytosol | 1.3.3.6, 1.3.8.9, 1.3.99.- | Lelliottia_amnigena_S18_bc18__testmultiplegenomes.RAST.CDS.3742 | -
S 3 Hydroxybutanoyl CoA hydro lyase | (S)-3-Hydroxybutanoyl-CoA => H2O + Crotonoyl-CoA | cytosol | 4.2.1.-, 4.2.1.17, 4.2.1.55 | Lelliottia_amnigena_S18_bc18__testmultiplegenomes.RAST.CDS.1344 or Lelliottia_amnigena_S18_bc18__testmultiplegenomes.RAST.CDS.2601 | -
S 3 Hydroxybutanoyl CoA 3 epimerase | (S)-3-Hydroxybutanoyl-CoA <=> 3hbcoa_R | cytosol | 5.1.2.3 | Lelliottia_amnigena_S18_bc18__testmultiplegenomes.RAST.CDS.1344 or Lelliottia_amnigena_S18_bc18__testmultiplegenomes.RAST.CDS.2601 | -
Octanoyl CoA oxygen 2 oxidoreductase | H+ + FAD + Octanoyl-CoA (n-C8:0CoA) <=> FADH2 + Trans-Oct-2-enoyl-CoA | cytosol | 1.3.3.6, 1.3.99.-, 1.3.99.13 | Lelliottia_amnigena_S18_bc18__testmultiplegenomes.RAST.CDS.3742 | -
Tetradecanoyl CoA acceptor 2 3 oxidoreductase | H+ + FAD + Tetradecanoyl-CoA (n-C14:0CoA) <=> FADH2 + Trans-Tetradec-2-enoyl-CoA | cytosol | 1.3.3.6, 1.3.99.-, 1.3.99.13 | Lelliottia_amnigena_S18_bc18__testmultiplegenomes.RAST.CDS.3742 | -
Hexanoyl CoA acceptor 2 3 oxidoreductase | H+ + FAD + Hexanoyl-CoA (n-C6:0CoA) <=> FADH2 + Trans-Hex-2-enoyl-CoA | cytosol | 1.3.3.6, 1.3.8.1, 1.3.99.- | Lelliottia_amnigena_S18_bc18__testmultiplegenomes.RAST.CDS.3742 | -
Decanoyl CoA acceptor 2 3 oxidoreductase | H+ + FAD + Decanoyl-CoA (n-C10:0CoA) <=> FADH2 + Trans-Dec-2-enoyl-CoA | cytosol | 1.3.3.6, 1.3.99.-, 1.3.99.13 | Lelliottia_amnigena_S18_bc18__testmultiplegenomes.RAST.CDS.3742 | -